A KEGG organism pathway
Organism: Solanum pennellii (Eukaryotes > Plants > Eudicots > Nightshade family)
Derived from the reference map by orthology, which does not show that the pathway is active here.

## Reaction sequence 1
1) GTP => (8S)-3',8-Cyclo-7,8-dihydroguanosine 5'-triphosphate. GTP + S-Adenosyl-L-methionine + Reduced acceptor <=> (8S)-3',8-Cyclo-7,8-dihydroguanosine 5'-triphosphate + 5'-Deoxyadenosine + L-Methionine + Acceptor (R09394, EC 4.1.99.22). Catalysed by GTP 3',8-cyclase: 107019809.
2) (8S)-3',8-Cyclo-7,8-dihydroguanosine 5'-triphosphate => Precursor Z. (8S)-3',8-Cyclo-7,8-dihydroguanosine 5'-triphosphate + H2O <=> Precursor Z + Diphosphate (R11372, EC 4.6.1.17). Catalysed by cyclic pyranopterin monophosphate synthase: 107019028.
3) Precursor Z => Molybdopterin. Precursor Z + 2 Thiocarboxy-[sulfur-carrier protein] <=> Molybdopterin + 2 Sulfur-carrier protein (R09395, EC 2.8.1.12). Catalysed by molybdopterin synthase catalytic subunit: 107021138.
4) Molybdopterin => Adenylated molybdopterin. ATP + Molybdopterin <=> Diphosphate + Adenylated molybdopterin (R09726, EC 2.7.7.75). Catalysed by gephyrin: 107007072.
5) Adenylated molybdopterin => Molybdoenzyme molybdenum cofactor. Adenylated molybdopterin + Molybdate <=> Molybdoenzyme molybdenum cofactor + AMP + H2O (R09735, EC 2.10.1.1). Catalysed by gephyrin: 107007072.

## Reaction sequence 2 (genes listed for only part of it)
1) GTP => Formamidopyrimidine nucleoside triphosphate. GTP + H2O <=> Formamidopyrimidine nucleoside triphosphate (R00428, EC 3.5.4.16). Catalysed by GTP cyclohydrolase IA: 107023528.
2) Formamidopyrimidine nucleoside triphosphate => 2,5-Diaminopyrimidine nucleoside triphosphate. Formamidopyrimidine nucleoside triphosphate + H2O <=> 2,5-Diaminopyrimidine nucleoside triphosphate + Formate (R05046, EC 3.5.4.16). Catalysed by GTP cyclohydrolase IA: 107023528.
3) 2,5-Diaminopyrimidine nucleoside triphosphate <=> 2,5-Diamino-6-(5'-triphosphoryl-3',4'-trihydroxy-2'-oxopentyl)-amino-4-oxopyrimidine (R05048, EC 3.5.4.16). Catalysed by GTP cyclohydrolase IA: 107023528.
4) 2,5-Diamino-6-(5'-triphosphoryl-3',4'-trihydroxy-2'-oxopentyl)-amino-4-oxopyrimidine => 7,8-Dihydroneopterin 3'-triphosphate. 7,8-Dihydroneopterin 3'-triphosphate + H2O <=> 2,5-Diamino-6-(5'-triphosphoryl-3',4'-trihydroxy-2'-oxopentyl)-amino-4-oxopyrimidine (R04639, EC 3.5.4.16). Catalysed by GTP cyclohydrolase IA: 107023528.
5) 7,8-Dihydroneopterin 3'-triphosphate => Dihydroneopterin phosphate. Reaction R04638. No gene is listed for this step.
6) Dihydroneopterin phosphate => 7,8-Dihydroneopterin. Reaction R04621. No gene is listed for this step.
7) 7,8-Dihydroneopterin => 6-(Hydroxymethyl)-7,8-dihydropterin. 7,8-Dihydroneopterin <=> Glycolaldehyde + 6-(Hydroxymethyl)-7,8-dihydropterin (R03504, EC 4.1.2.25). Catalysed by 7,8-dihydroneopterin aldolase/epimerase/oxygenase: 107032322.
8) 6-(Hydroxymethyl)-7,8-dihydropterin => 6-Hydroxymethyl-7,8-dihydropterin diphosphate. ATP + 6-(Hydroxymethyl)-7,8-dihydropterin <=> AMP + 6-Hydroxymethyl-7,8-dihydropterin diphosphate (R03503, EC 2.7.6.3). Catalysed by 2-amino-4-hydroxy-6-hydroxymethyldihydropteridine diphosphokinase / dihydropteroate synthase: 107018594.
9) From the product of step 7: 6-(Hydroxymethyl)-7,8-dihydropterin => Dihydropteroate. 6-(Hydroxymethyl)-7,8-dihydropterin + 4-Aminobenzoate <=> Dihydropteroate + H2O (R03066, EC 2.5.1.15). Catalysed by 2-amino-4-hydroxy-6-hydroxymethyldihydropteridine diphosphokinase / dihydropteroate synthase: 107018594.
10) From the product of step 8: 6-Hydroxymethyl-7,8-dihydropterin diphosphate => Dihydropteroate. 6-Hydroxymethyl-7,8-dihydropterin diphosphate + 4-Aminobenzoate <=> Diphosphate + Dihydropteroate (R03067, EC 2.5.1.15). Catalysed by 2-amino-4-hydroxy-6-hydroxymethyldihydropteridine diphosphokinase / dihydropteroate synthase: 107018594.
11) Dihydropteroate => Dihydrofolate. ATP + Dihydropteroate + L-Glutamate <=> ADP + Orthophosphate + Dihydrofolate (R02237, EC 6.3.2.12, 6.3.2.17). Catalysed by folylpolyglutamate synthase: 107018081, 107020523; dihydrofolate synthase: 107023886.
12) Dihydrofolate <=> Tetrahydrofolate. Tetrahydrofolate + NAD+ <=> Dihydrofolate + NADH + H+ (R00936, EC 1.5.1.3). Catalysed by dihydrofolate reductase / thymidylate synthase: 107008381. Alternatively: Tetrahydrofolate + NADP+ <=> Dihydrofolate + NADPH + H+ (R00939, EC 1.5.1.3). Catalysed by dihydrofolate reductase / thymidylate synthase: 107008381.

## Further reactions
* GTP => 2,5-Diamino-6-(5-phospho-D-ribosylamino)pyrimidin-4(3H)-one. GTP + 4 H2O <=> Formate + 2,5-Diamino-6-(5-phospho-D-ribosylamino)pyrimidin-4(3H)-one + 2 Orthophosphate (R00425, EC 3.5.4.25). Catalysed by 3,4-dihydroxy 2-butanone 4-phosphate synthase / GTP cyclohydrolase II: 107002930, 107004837, 107005621.
* 7,8-Dihydroneopterin => 7,8-Dihydroxanthopterin. 7,8-Dihydroneopterin + Oxygen <=> 7,8-Dihydroxanthopterin + Formate + Glycolaldehyde (R11037, EC 1.13.11.81). Catalysed by 7,8-dihydroneopterin aldolase/epimerase/oxygenase: 107032322.
* 7,8-Dihydroneopterin <=> 7,8-Dihydromonapterin (R11073, EC 5.1.99.8). Catalysed by 7,8-dihydroneopterin aldolase/epimerase/oxygenase: 107032322.
* Dihydrofolate <=> Folate. Dihydrofolate + NAD+ <=> Folate + NADH + H+ (R02235, EC 1.5.1.3). Catalysed by dihydrofolate reductase / thymidylate synthase: 107008381.
* Folate => Tetrahydrofolate. Tetrahydrofolate + 2 NAD+ <=> Folate + 2 NADH + 2 H+ (R00937, EC 1.5.1.3). Catalysed by dihydrofolate reductase / thymidylate synthase: 107008381.
* Tetrahydrofolate <=> THF-L-glutamate. ATP + Tetrahydrofolate + L-Glutamate <=> ADP + Orthophosphate + THF-L-glutamate (R00942, EC 6.3.2.17). Catalysed by folylpolyglutamate synthase: 107018081, 107020523.
* Folate => Tetrahydrofolate. Tetrahydrofolate + 2 NADP+ <=> Folate + 2 NADPH + 2 H+ (R00940, EC 1.5.1.3). Catalysed by dihydrofolate reductase / thymidylate synthase: 107008381.
* Dihydrofolate <=> Folate. Dihydrofolate + NADP+ <=> Folate + NADPH + H+ (R02236, EC 1.5.1.3). Catalysed by dihydrofolate reductase / thymidylate synthase: 107008381.
* 6-Pyruvoyltetrahydropterin => 6-Lactoyl-5,6,7,8-tetrahydropterin. 6-Lactoyl-5,6,7,8-tetrahydropterin + NADP+ <=> 6-Pyruvoyltetrahydropterin + NADPH + H+ (R04285, EC 1.1.1.184). Catalysed by carbonyl reductase 1: 107006389, 107013752, 107014799, 107023668.
* 4a-Hydroxytetrahydrobiopterin => Dihydrobiopterin. 4a-Hydroxytetrahydrobiopterin <=> Dihydrobiopterin + H2O (R04734, EC 4.2.1.96). Catalysed by 4a-hydroxytetrahydrobiopterin dehydratase: 107008996, 107015019.
* Sepiapterin => 7,8-Dihydrobiopterin. 7,8-Dihydrobiopterin + NADP+ <=> Sepiapterin + NADPH + H+ (R02975, EC 1.1.1.184). Catalysed by carbonyl reductase 1: 107006389, 107013752, 107014799, 107023668.
* Molybdoenzyme molybdenum cofactor => Thio-molybdenum cofactor. Molybdoenzyme molybdenum cofactor + L-Cysteine + Reduced acceptor + H+ <=> Thio-molybdenum cofactor + L-Alanine + H2O + Acceptor (R11583, EC 2.8.1.9). Catalysed by molybdenum cofactor sulfurtransferase: 107026467.
* Chorismate => 4-Amino-4-deoxychorismate. Chorismate + L-Glutamine <=> 4-Amino-4-deoxychorismate + L-Glutamate (R01716, EC 2.6.1.85). Catalysed by para-aminobenzoate synthetase: 107017889.
* 4-Amino-4-deoxychorismate => 4-Aminobenzoate. 4-Amino-4-deoxychorismate <=> 4-Aminobenzoate + Pyruvate (R05553, EC 4.1.3.38). Catalysed by 4-amino-4-deoxychorismate lyase: 107002993, 107024098.
* THF-polyglutamate <=> THF-polyglutamate. ATP + THF-polyglutamate(n) + L-Glutamate <=> ADP + Orthophosphate + THF-polyglutamate(n+1) (R04241, EC 6.3.2.17). Catalysed by folylpolyglutamate synthase: 107018081, 107020523.
* THF-polyglutamate => Tetrahydrofolate. THF-polyglutamate + (n-1) H2O <=> Tetrahydrofolate + (n-1) L-Glutamate (R04242, EC 3.4.19.9). Catalysed by gamma-glutamyl hydrolase: 107024264, 107024510, 107031819.

## Compounds on the reference map, across all species
GTP; Tetrahydrofolate; 5-Phospho-alpha-D-ribose 1-diphosphate; 4-Hydroxybenzoate; Chorismate; Glycolaldehyde; Dihydrobiopterin; Tetrahydrobiopterin; Dihydrofolate; Folate; 4-Aminobenzoate; Sepiapterin; Dihydropteroate; 5,6,7,8-Tetrahydromethanopterin; 6-(Hydroxymethyl)-7,8-dihydropterin; 2,5-Diamino-6-(5-phospho-D-ribosylamino)pyrimidin-4(3H)-one; Pyrimidodiazepine; 7,8-Dihydrobiopterin; THF-polyglutamate; 6-Pyruvoyltetrahydropterin; 6-Lactoyl-5,6,7,8-tetrahydropterin; 6-Hydroxymethyl-7,8-dihydropterin diphosphate; 7,8-Dihydroneopterin; 7,8-Dihydroneopterin 3'-triphosphate; Formamidopyrimidine nucleoside triphosphate; 2,5-Diaminopyrimidine nucleoside triphosphate; Molybdopterin; Dihydroneopterin phosphate; Neopterin; 7,8-Dihydromethanopterin; 2,5-Diamino-6-(5'-triphosphoryl-3',4'-trihydroxy-2'-oxopentyl)-amino-4-oxopyrimidine; Biopterin; THF-L-glutamate; 4-Amino-4-deoxychorismate; 4a-Hydroxytetrahydrobiopterin; 7-Cyano-7-carbaguanine; 7-Aminomethyl-7-carbaguanine; Molybdoenzyme molybdenum cofactor; Precursor Z; Tetrahydrosarcinapterin; Adenylated molybdopterin; Guanylyl molybdenum cofactor; 6-Carboxy-5,6,7,8-tetrahydropterin; 7-Carboxy-7-carbaguanine; L-threo-Tetrahydrobiopterin; 4-(beta-D-Ribofuranosyl)aniline 5'-phosphate; N-[(7,8-Dihydropterin-6-yl)methyl]-4-(beta-D-ribofuranosyl)aniline 5'-phosphate; 7,8-Dihydroneopterin 2'-phosphate; 7,8-Dihydroneopterin 2',3'-cyclic phosphate; 5,6,7,8-Tetrahydromonapterin; 7,8-Dihydromonapterin; 7,8-Dihydroxanthopterin; 7,8-Dihydromonapterin 3'-triphosphate; 4-(beta-D-Ribofuranosyl)phenol 5'-phosphate; (8S)-3',8-Cyclo-7,8-dihydroguanosine 5'-triphosphate; Cytidylyl molybdenum cofactor; Thio-molybdenum cofactor; 6-(1'-Hydroxy-2'-oxopropyl)-tetrahydropterin

Name of this pathway: Folate biosynthesis - Solanum pennellii
KEGG pathway spen00790
Class: Metabolism > Metabolism of cofactors and vitamins

## Modules complete in this genome
* Molybdenum cofactor biosynthesis, GTP => molybdenum cofactor (M00880)

## Related pathways
* Purine metabolism; Phenylalanine, tyrosine and tryptophan biosynthesis; One carbon pool by folate
